A KEGG organism pathway
Organism: Acidiphilium multivorum (Prokaryotes > Bacteria > Alphaproteobacteria > Acidiphilium)
The steps and any description are KEGG's general ones. This genome's genes are matched to them by orthology.
Only part of this genome's gene assignments is listed here.

[Reaction sequence 1]
Step 1: Sulfate <=> Adenylyl sulfate. ATP + Sulfate <=> Diphosphate + Adenylyl sulfate (R00529, EC 2.7.7.4). Catalysed by bifunctional enzyme CysN/CysC: cysN_cysC (ACMV_13650); sulfate adenylyltransferase subunit 2: cysD (ACMV_13640).
Step 2: Adenylyl sulfate => 3'-Phosphoadenylyl sulfate. ATP + Adenylyl sulfate <=> ADP + 3'-Phosphoadenylyl sulfate (R00509, EC 2.7.1.25). Catalysed by bifunctional enzyme CysN/CysC: cysN_cysC.
Step 3: 3'-Phosphoadenylyl sulfate => Sulfite. Thioredoxin + 3'-Phosphoadenylyl sulfate <=> Thioredoxin disulfide + Sulfite + Adenosine 3',5'-bisphosphate (R02021, EC 1.8.4.8). Catalysed by phosphoadenosine phosphosulfate reductase: cysH (ACMV_31320).
Step 4: Sulfite <=> Hydrogen sulfide. Hydrogen sulfide + 3 NADP+ + 3 H2O <=> Sulfite + 3 NADPH + 3 H+ (R00858, EC 1.8.1.2). Catalysed by sulfite reductase (NADPH) flavoprotein alpha-component: cysJ (ACMV_31330); sulfite reductase (NADPH) hemoprotein beta-component: cysI (ACMV_31310).

[Reaction sequence 2]
Step 1: L-Serine => O-Acetyl-L-serine. L-Serine + Acetyl-CoA <=> O-Acetyl-L-serine + CoA (R00586, EC 2.3.1.30). Catalysed by serine O-acetyltransferase: cysE (ACMV_18140).
Step 2: O-Acetyl-L-serine + Hydrogen sulfide => L-Cysteine. O-Acetyl-L-serine + Hydrogen sulfide <=> L-Cysteine + Acetate (R00897, EC 2.5.1.47). Catalysed by cysteine synthase: ACMV_15350, ACMV_26190, cysK (ACMV_28850).

[Reaction sequence 3 (genes listed for only part of it)]
Step 1: S,S-Dimethyl-beta-propiothetin => 3-(Methylthio)propanoate. Reaction R10333.
Step 2: 3-(Methylthio)propanoate => 3-(Methylthio)propanoyl-CoA. ATP + 3-(Methylthio)propanoate + CoA <=> AMP + Diphosphate + 3-(Methylthio)propanoyl-CoA (R10820, EC 6.2.1.44). Catalysed by 3-(methylthio)propionyl---CoA ligase: ACMV_14740.
Step 3: 3-(Methylthio)propanoyl-CoA => 3-(Methylthio)acryloyl-CoA. 3-(Methylthio)propanoyl-CoA + Acceptor <=> 3-(Methylthio)acryloyl-CoA + Reduced acceptor (R11130, EC 1.3.99.41). Catalysed by 3-(methylsulfanyl)propanoyl-CoA dehydrogenase: ACMV_00070.
Step 4: 3-(Methylthio)acryloyl-CoA => Methanethiol + Acetaldehyde. Reaction R10936.

[Further reactions]
* Thiosulfate => Sulfate. Thiosulfate + 5 H2O + 8 Ferricytochrome c <=> 2 Sulfate + 8 Ferrocytochrome c + 10 H+ (R10151). Catalysed by L-cysteine S-thiosulfotransferase: ACMV_33890; S-disulfanyl-L-cysteine oxidoreductase SoxD: soxD (ACMV_33880).
* 3'-Phosphoadenylyl sulfate => Adenylyl sulfate. 3'-Phosphoadenylyl sulfate + H2O <=> Adenylyl sulfate + Orthophosphate (R00508, EC 3.1.3.7). Catalysed by 3'(2'), 5'-bisphosphate nucleotidase: cysQ (ACMV_07000).
* O-Succinyl-L-homoserine + Hydrogen sulfide => Succinate + L-Homocysteine. O-Succinyl-L-homoserine + Hydrogen sulfide <=> L-Homocysteine + Succinate (R01288, EC 2.5.1.-). Catalysed by O-succinylhomoserine sulfhydrylase: ACMV_34480.
* Hydrogen sulfide => Polysulfide. n Hydrogen sulfide + n Quinone <=> Polysulfide + n Hydroquinone (R10152, EC 1.8.5.4). Catalysed by sulfide:quinone oxidoreductase: sqr (ACMV_14370).
* Thiosulfate => Sulfite. Thiosulfate + Cyanide ion <=> Sulfite + Thiocyanate (R01931, EC 2.8.1.1). Catalysed by thiosulfate/3-mercaptopyruvate sulfurtransferase: ACMV_03770, ACMV_05750, sseA (ACMV_25170).
* Thiosulfate <=> Hydrogen sulfide + Sulfite. Thiosulfate + Menaquinol <=> Sulfite + Hydrogen sulfide + Menaquinone (R10149, EC 1.8.5.5). Catalysed by thiosulfate reductase / polysulfide reductase chain A: psrA (ACMV_03760).
* L-Homoserine => O-Succinyl-L-homoserine. Succinyl-CoA + L-Homoserine <=> CoA + O-Succinyl-L-homoserine (R01777, EC 2.3.1.46). Catalysed by homoserine O-acetyltransferase/O-succinyltransferase: metX (ACMV_05320).

The pathway described above: Sulfur metabolism - Acidiphilium multivorum
KEGG pathway amv00920
Class: Metabolism > Energy metabolism

[Modules complete in this genome]
* Cysteine biosynthesis, serine => cysteine (M00021)
* Assimilatory sulfate reduction, sulfate => H2S (M00176)
* Sulfur oxidation, SOX system, thiosulfate => sulfate (M00595)
